A KEGG organism pathway
Organism: Cohnella abietis (Prokaryotes > Bacteria > Bacilli > Cohnella)
Derived from the reference map by orthology, which does not show that the pathway is active here.

## Reactions
- 4-Hydroxy-2-oxopentanoate => Pyruvate + Acetaldehyde. Acetaldehyde + Pyruvate <=> 4-Hydroxy-2-oxopentanoate (R00750, EC 4.1.3.39). Catalysed by 4-hydroxy 2-oxovalerate aldolase: KCTCHS21_15630.
- 2-Hydroxymuconate <=> gamma-Oxalocrotonate (R03966, EC 5.3.2.6). Catalysed by 4-oxalocrotonate tautomerase: KCTCHS21_37200.

This pathway is Dioxin degradation - Cohnella abietis.
KEGG pathway cohn00621
Class: Metabolism > Xenobiotics biodegradation and metabolism
